Organism: Pontibacter ummariensis. Proteins placed by automatic annotation (unreviewed entries).

Sub-pathway: S-adenosyl-L-methionine from L-methionine
Step 1 of 1: methionine adenosyltransferase (EC 2.5.1.6). Genes: metK (SAMN06296052_11346, A0A239H9Z2)
  L-methionine + ATP + H2O = S-adenosyl-L-methionine + phosphate + diphosphate [RHEA:21080]

Pathway: S-adenosyl-L-methionine biosynthesis (amino-acid biosynthesis) in Pontibacter ummariensis.
